Thermococcus barophilus CH5
===========================

Carbohydrate-active enzymes of this genome, by CAZy family (locus or protein name [GenBank protein]).
Taxonomy ID: 55802
Lineage: cellular organisms; Archaea; Methanobacteriati; Methanobacteriota; Thermococci; Thermococcales; Thermococcaceae; Thermococcus
Glycoside Hydrolases (GH) in 17 proteins; GlycosylTransferases (GT) in 23 proteins; Carbohydrate Esterases (CE) in 1 proteins; Carbohydrate-Binding Modules (CBM) in 2 proteins

GH1
  TBCH5v1_1155 [ALM75089.1]
GH4
  TBCH5v1_1156 [ALM75090.1]
GH13
  TBCH5v1_1707 [ALM75617.1]
GH38
  TBCH5v1_2661 [ALM76549.1]
  TBCH5v1_1232 [ALM75156.1]
GH57
  TBCH5v1_1910 [ALM75816.1]
  TBCH5v1_2545 [ALM76435.1]
  TBCH5v1_2524 [ALM76415.1]
  TBCH5v1_2264 [ALM76160.1]
  TBCH5v1_1161 [ALM75092.1]
GH65
  TBCH5v1_0326 [ALM74302.1]
GH122
  TBCH5v1_2292 [ALM76188.1]
GH130
  TBCH5v1_2660 [ALM76548.1]
  TBCH5v1_2658 [ALM76546.1]
GH166
  TBCH5v1_0373 [ALM74349.1]
GH176
  TBCH5v1_0325 [ALM74301.1]
GT1
  TBCH5v1_2504 [ALM76395.1]
GT2
  TBCH5v1_2507 [ALM76398.1]
  TBCH5v1_2500 [ALM76391.1]
  TBCH5v1_0737 (fragment) [ALM74695.1]
  TBCH5v1_2506 [ALM76397.1]
  TBCH5v1_1143 [ALM75077.1]
  TBCH5v1_1819 [ALM75729.1]
  TBCH5v1_1091 [ALM75032.1]
GT4
  TBCH5v1_2250 [ALM76147.1]
  TBCH5v1_2498 (fragment) [ALM76389.1]
  TBCH5v1_0954 (fragment) [ALM74900.1]
  TBCH5v1_2296 [ALM76192.1]
  TBCH5v1_1266 [ALM75189.1]
  TBCH5v1_2502 [ALM76393.1]
  TBCH5v1_2251 [ALM76148.1]
  TBCH5v1_1582 [ALM75495.1]
  TBCH5v1_2254 [ALM76151.1]
GT5
  TBCH5v1_1917 [ALM75822.1]
GT35
  TBCH5v1_0249 (GlgP) [ALM74227.1]
GT55
  TBCH5v1_2651 [ALM76539.1]
GT66
  TBCH5v1_0789 [ALM74744.1]
  TBCH5v1_2480 [ALM76371.1]
GT81
  TBCH5v1_2142 [ALM76043.1]
CE9
  TBCH5v1_0527 (ManD) [ALM74495.1]
CBM48+CBM34+GH13
  TBCH5v1_1915 [ALM75820.1]